Asparagine biosynthesis in Pradoshia D12

Genome GCF_008935075.1 (Bacilli); 1 of 2 orthologous groups present.

- AsnB, Asparagine synthetase B (glutamine-hydrolyzing) (COG0367; EC 6.3.5.4): F7984_RS04585 (WP_140461146.1, 616 aa), F7984_RS15650 (WP_140462215.1, 631 aa)
  L-aspartate + L-glutamine + ATP + H2O = L-asparagine + L-glutamate + AMP + diphosphate + H(+)
Not found in this genome: AsnA (COG2502)
